Organism: Oryza sativa ssp. japonica
Source: MapMan bin assignment (PLAZA 5.0)

Regulatory subunit SSU/IDS12 (1):
- LOC4330260 (heterodimeric geranylgeranyl pyrophosphate synthase small subunit, chloroplastic)

MapMan bin: Secondary metabolism > terpenoids > isoprenyl diphosphate biosynthesis > geranyl diphosphate synthase complex
Identifier: 9.1.3.1
Parent bin: Secondary metabolism > terpenoids > isoprenyl diphosphate biosynthesis
Child terms with annotated genes: Secondary metabolism > terpenoids > isoprenyl diphosphate biosynthesis > geranyl diphosphate synthase complex > regulatory subunit SSU/IDS12 (1)
